Organism: Saccharomyces cerevisiae

Inferred computationally, by protein orthology, from the curated human pathway; names of forms and residue numbers follow that pathway's proteins.

Steps, following the curated links (steps without a link are placed after those that make their inputs):

Step 1. SOD1:Zn2+ apoenzyme binds CCS:Zn2+:2xCu1+
CCS:Zn2+:2xCu1+ dimer + 2 SOD1:Zn2+ -> 2xSOD1:CCS:Zn2+:2xCu1+ dimer
Location: cytosol
Where:
  CCS:Zn2+:2xCu1+ dimer = complex of 2 CCS:Zn2+:2xCu1+
  CCS:Zn2+:2xCu1+ = complex of Zn2+, CCS (CCS1), 2 Cu1+
  CCS (CCS1): with L-cystine (cross-link) at 141
  Cu1+ = copper(1+)
  SOD1:Zn2+ = complex of Zn2+, SOD1
  2xSOD1:CCS:Zn2+:2xCu1+ dimer = complex of CCS:Zn2+:2xCu1+ dimer, 2 SOD1:Zn2+
References, PMID: 9726962, 15064408, 16880213, 11018045, 9295278, 22869735, 18703498
Leads to: step 2

Step 2. 2xSOD1:CCS:Zn2+:2xCu1+ dimer dissociates
2xSOD1:CCS:Zn2+:2xCu1+ dimer -> 2 CCS:Zn2+:2xCu1+:SOD1:Zn2+
Location: cytosol
Where:
  CCS:Zn2+:2xCu1+:SOD1:Zn2+ = complex of SOD1:Zn2+, CCS:Zn2+:2xCu1+
References, PMID: 9726962, 15064408, 16880213, 11018045, 9295278, 22869735, 18703498
Leads to: step 3

Step 3. CCS transfers Cu to SOD1 and oxidizes cysteine residues in SOD1
2 CCS:Zn2+:2xCu1+:SOD1:Zn2+ -> CCS:Zn2+:Cu1+ dimer + 2xHC-SOD1:Zn2+:Cu2+ dimer
Location: cytosol
Enzyme or catalyst: CCS:Zn2+:2xCu1+:SOD1:Zn2+, superoxide dismutase copper chaperone activity (active unit: CCS (CCS1))
Where:
  CCS:Zn2+:Cu1+ dimer = complex of 2 CCS:Zn2+:Cu1+
  CCS:Zn2+:Cu1+ = complex of Zn2+, CCS (CCS1), Cu1+
  2xHC-SOD1:Zn2+:Cu2+ dimer = complex of 2 2xHC-SOD1:Zn2+:Cu2+
  2xHC-SOD1:Zn2+:Cu2+ = complex of Zn2+, 2xHC-SOD1, Cu2+
  2xHC-SOD1: with L-cystine (cross-link) at 57
References, PMID: 9726962, 15064408, 16880213, 11018045, 9295278, 22869735, 18703498, 19542232
Leads to: step 4

Step 4. SOD1 catalyzes 2H+ + 2O2.- => O2 + H2O2 (cytosol)
2 H+ + 2 O2.- -> O2 + H2O2
Location: cytosol
Enzyme or catalyst: 2xHC-SOD1:Zn2+:Cu2+ dimer, superoxide dismutase activity (EC 1.15.1.1)
Where:
  O2.- = superoxide
References, PMID: 20690882, 3532102, 5389100, 7021796

Step 5. Secretion of SOD3
SOD3 tetramer [Golgi lumen] -> SOD3 tetramer [extracellular region]
Where:
  SOD3 tetramer = complex of 4 SOD3:Cu2+:Zn2+
  SOD3:Cu2+:Zn2+ = complex of Zn2+, SOD3 (SOD1), Cu2+
References, PMID: 15044467, 8379940, 8452552
Leads to: step 6

Step 6. SOD3 catalyzes 2H+ + 2O2.- => O2 + H2O2 (extracellular)
2 O2.- + 2 H+ -> O2 + H2O2
Location: extracellular region
Enzyme or catalyst: SOD3 tetramer, superoxide dismutase activity (EC 1.15.1.1)
References, PMID: 7172448, 6961438

Step 7. Superoxide reduces cytochrome c
O2- [mitochondrial intermembrane space] + Homologues of Cytochrome c (oxidised) [mitochondrial inner membrane] -> Homologues of Cytochrome c (reduced) [mitochondrial inner membrane] + O2 [mitochondrial intermembrane space]
Where:
  O2- = superoxide
  Homologues of Cytochrome c (oxidised) = any of Cytochrome c (oxidised) (CYC1), Cytochrome c (oxidised) (CYC7)
  Cytochrome c (oxidised) (CYC1): with heme-bis-L-cysteine at 15, heme-bis-L-cysteine at 18
  Cytochrome c (oxidised) (CYC7): with heme-bis-L-cysteine at 15, heme-bis-L-cysteine at 18
  Homologues of Cytochrome c (reduced) = any of Cytochrome c (reduced) (CYC1), Cytochrome c (reduced) (CYC7)
  Cytochrome c (reduced) (CYC1): with heme-bis-L-cysteine at 15, heme-bis-L-cysteine at 18
  Cytochrome c (reduced) (CYC7): with heme-bis-L-cysteine at 15, heme-bis-L-cysteine at 18
References, PMID: 60, 6286671, 11139407, 15317809, 10982, 23455484

Step 8. glutathione disulfide + NADPH + H(+) => 2 glutathione + NADP(+)
H+ + GSSG + NADPH -> NADP+ + 2 GSH
Location: cytosol
Enzyme or catalyst: GSR-2:FAD dimer, glutathione-disulfide reductase (NADPH) activity (EC 1.8.1.7)
Where:
  GSSG = glutathione disulfide(2-)
  GSH = glutathionate(1-)
  GSR-2:FAD dimer = complex of 2 FAD(3-), 2 GSR-2 (GLR1)
References, PMID: 14086726, 947404
Follows, from another pathway: G6PD multimers dehydrogenate G6P; PGD decarboxylates 6-phospho-D-gluconate

Step 9. 2 H2O2 => O2 + 2 H2O
2 H2O2 -> 2 H2O + O2
Location: peroxisomal matrix
Enzyme or catalyst: CAT tetramer, catalase activity (EC 1.11.1.6)
Where:
  CAT tetramer = complex of 4 catalase holoenzyme monomer
  catalase holoenzyme monomer = complex of heme, CAT (CTA1), NADPH
  heme = ferroheme b(2-)
References, PMID: 10656833, 1999334

Step 10. GSR catalyzes glutathione (oxidized) + NADPH + H+ => 2 glutathione (reduced) + NADP+
H+ + NADPH + GSSG -> 2 GSH + NADP+
Location: mitochondrial matrix
Enzyme or catalyst: GSR dimer, glutathione-disulfide reductase (NADPH) activity (EC 1.8.1.7)
Where:
  GSR dimer = complex of 2 GSR holoenzyme
  GSR holoenzyme = complex of GSR-1 (GLR1), FAD
References, PMID: 18638483

Step 11. SOD1 catalyzes 2H+ + O2.- => O2 + H2O2 (mitochondrial intermembrane space)
2 O2- + 2 H+ -> O2 + H2O2
Location: mitochondrial intermembrane space
Enzyme or catalyst: SOD1 dimer, superoxide dismutase activity (EC 1.15.1.1)
Where:
  SOD1 dimer = complex of 2 SOD1:Zn2+:Cu2+
  SOD1:Zn2+:Cu2+ = complex of Cu2+, Zn2+, 2xHC-SOD1
References, PMID: 11886899, 11507097, 21393238

Step 12. SOD2 catalyzes 2H+ + 2O2.- => O2 + H2O2 (mitochondrial matrix)
2 H+ + 2 O2.- -> O2 + H2O2
Location: mitochondrial matrix
Enzyme or catalyst: SOD2 tetramer, superoxide dismutase activity (EC 1.15.1.1)
Where:
  SOD2 tetramer = complex of 4 SOD2:Mn2+
  SOD2:Mn2+ = complex of SOD2, Mn2+
References, PMID: 9369223, 2071038, 8663465, 15317809, 11912930, 1668270, 16615992, 7021796

Genes (7): CCS1, CTA1, CYC1, CYC7, GLR1, SOD1, SOD2

Name of the pathway: Detoxification of Reactive Oxygen Species
Reactome R-SCE-3299685; GO: cellular response to oxidative stress (GO:0034599)

Part of: Cellular response to chemical stress

References, PMID: 21453242, 22196163, 20064600, 21375475, 23469953, 23268465, 22286106, 19061483, 21473702